Organism: Rattus norvegicus (translated from human by orthology)
Evidence: text mining, prediction, high-throughput screens or automatic expansion of pathway diagrams; not curated as such by hand

Text-mined or predicted regulation:
Ets1 regulates transcription of [this gene product] [PAZAR, DoRothEA confidence D; PMID 20019798]
Transcription factors without a cited paper, each regulates transcription of [this gene product]: A6K7B1, Ep300, Foxa1 [ENCODE-distal]; Egr1 [ENCODE-proximal, JASPAR, PAZAR, DoRothEA confidence C]; Sp4 [JASPAR, ReMap, DoRothEA confidence C]; Tfap2c [PAZAR, DoRothEA confidence D]

Target: Mad2l2
Identifier: D3Z8D9
Protein name: Mitotic spindle assembly checkpoint protein MAD2B